AMP biosynthesis via de novo pathway in Laribacter hongkongensis HLHK9

Class: Purine metabolism. Proteins placed by automatic annotation (unreviewed entries).

Sub-pathway: AMP from IMP
Step 1 of 2: adenylosuccinate synthase (EC 6.3.4.4). Genes: purA2 (LHK_00696, C1DD54)
  IMP + L-aspartate + GTP = N(6)-(1,2-dicarboxyethyl)-AMP + GDP + phosphate + 2 H(+) [RHEA:15753]
Step 2 of 2: adenylosuccinate lyase (EC 4.3.2.2). Genes: purB (LHK_02485, C1DBR4)
  (2S)-2-[5-amino-1-(5-phospho-beta-D-ribosyl)imidazole-4-carboxamido]succinate = 5-amino-1-(5-phospho-beta-D-ribosyl)imidazole-4-carboxamide + fumarate [RHEA:23920]
  N(6)-(1,2-dicarboxyethyl)-AMP = fumarate + AMP [RHEA:16853]
